AGORA2 Anaerococcus senegalensis JC48: Beta-alanine metabolism
Organism: Anaerococcus senegalensis JC48
4 reactions and 2 genes.

- 4-Aminobutanal + H2O + NAD+ -> 4-Aminobutanoate + 2 H+ + NADH in the cytosol. Aminobutyraldehyde Dehydrogenase (EC 1.2.1.-, 1.2.1.19, 1.2.1.3), encoded by ASHG_RS01230.
- 4-Aminobutanal + H2O + NADP+ <-> 4-Aminobutanoate + 2 H+ + NADPH in the cytosol. 4-Aminobutyraldehyde:nad[c]+ oxidoreductase (EC 1.2.1.3), encoded by ASHG_RS01230.
- L-aspartate + H+ -> beta-alanine + CO2 in the cytosol. Aspartate 1-Decarboxylase (EC 4.1.1.11, 4.1.1.15), encoded by ASHG_RS08160.
- beta-Aminopropion aldehyde + H2O + NAD+ -> beta-alanine + 2 H+ + NADH in the cytosol. Beta-Aminopropion Aldehyde:NAD+ Oxidoreductase, encoded by ASHG_RS01230.

Genes: ASHG_RS01230, ASHG_RS08160